MapMan bin: RNA processing > RNA modification > tRNA methylation > TRM9-TRM112 tRNA uridine-methyltransferase complex > component TRM9
Species: Helianthus annuus
Database: MapMan bin assignment (PLAZA 5.0)
Identifier: 16.5.7.4.1
Parent bin: RNA processing > RNA modification > tRNA methylation > TRM9-TRM112 tRNA uridine-methyltransferase complex

Genes assigned to this bin (1):
- HanXRQChr02g0043751
